A KEGG organism pathway
Organism: Yersinia hibernica CFS1934 (Prokaryotes > Bacteria > Enterobacteria > Yersinia)
The steps and any description are KEGG's general ones. This genome's genes are matched to them by orthology.

Reaction sequence 1
(1) L-Arginine => N2-Succinyl-L-arginine. Succinyl-CoA + L-Arginine <=> CoA + N2-Succinyl-L-arginine (R00832, EC 2.3.1.109). Catalysed by arginine N-succinyltransferase: D5F51_09975.
(2) N2-Succinyl-L-arginine => N2-Succinyl-L-ornithine. N2-Succinyl-L-arginine + 2 H2O <=> N2-Succinyl-L-ornithine + CO2 + 2 Ammonia (R04189, EC 3.5.3.23). Catalysed by succinylarginine dihydrolase: astB (D5F51_09965).
(3) N2-Succinyl-L-ornithine => N-Succinyl-L-glutamate 5-semialdehyde. N2-Succinyl-L-ornithine + 2-Oxoglutarate <=> N-Succinyl-L-glutamate 5-semialdehyde + L-Glutamate (R04217, EC 2.6.1.81). Catalysed by succinylornithine aminotransferase: D5F51_09980.
(4) N-Succinyl-L-glutamate 5-semialdehyde => N-Succinyl-L-glutamate. N-Succinyl-L-glutamate 5-semialdehyde + NAD+ + H2O <=> N-Succinyl-L-glutamate + NADH + H+ (R05049, EC 1.2.1.71). Catalysed by succinylglutamic semialdehyde dehydrogenase: astD (D5F51_09970).
(5) N-Succinyl-L-glutamate => L-Glutamate. N-Succinyl-L-glutamate + H2O <=> L-Glutamate + Succinate (R00411, EC 3.5.1.96). Catalysed by succinylglutamate desuccinylase: astE (D5F51_09960).

Reaction sequence 2
(1) L-Glutamate => L-Glutamyl 5-phosphate. ATP + L-Glutamate <=> ADP + L-Glutamyl 5-phosphate (R00239, EC 2.7.2.11). Catalysed by glutamate 5-kinase: D5F51_14150.
(2) L-Glutamyl 5-phosphate => L-Glutamate 5-semialdehyde. L-Glutamate 5-semialdehyde + Orthophosphate + NADP+ <=> L-Glutamyl 5-phosphate + NADPH + H+ (R03313, EC 1.2.1.41). Catalysed by glutamate-5-semialdehyde dehydrogenase: proA (D5F51_14145).
(3) L-Glutamate 5-semialdehyde <=> (S)-1-Pyrroline-5-carboxylate. L-Glutamate 5-semialdehyde <=> (S)-1-Pyrroline-5-carboxylate + H2O (R03314). Non-enzymatic.
(4) (S)-1-Pyrroline-5-carboxylate <=> L-Proline. L-Proline + NADP+ <=> (S)-1-Pyrroline-5-carboxylate + NADPH + H+ (R01251, EC 1.5.1.2). Catalysed by pyrroline-5-carboxylate reductase: D5F51_17870.

Reaction sequence 3
(1) L-Proline => (S)-1-Pyrroline-5-carboxylate. L-Proline + Quinone <=> (S)-1-Pyrroline-5-carboxylate + Hydroquinone (R01253, EC 1.5.5.2). Catalysed by RHH-type transcriptional regulator, proline utilization regulon repressor / proline dehydrogenase / delta 1-pyrroline-5-carboxylate dehydrogenase: D5F51_10625.
(2) (S)-1-Pyrroline-5-carboxylate <=> L-Glutamate 5-semialdehyde. L-Glutamate 5-semialdehyde <=> (S)-1-Pyrroline-5-carboxylate + H2O (R03314). Non-enzymatic.
(3) L-Glutamate 5-semialdehyde => L-Glutamate. L-Glutamate 5-semialdehyde + NADP+ + H2O <=> L-Glutamate + NADPH + H+ (R13148, EC 1.2.1.88). Catalysed by RHH-type transcriptional regulator, proline utilization regulon repressor / proline dehydrogenase / delta 1-pyrroline-5-carboxylate dehydrogenase: D5F51_10625.

Reaction sequence 4 (genes listed for only part of it)
(1) L-Arginine => Agmatine. L-Arginine <=> Agmatine + CO2 (R00566, EC 4.1.1.19). Catalysed by arginine decarboxylase: D5F51_17795.
(2) Agmatine => Putrescine. Reaction R01157. No gene is listed for this step.
(3) New starting compound: S-Adenosyl-L-methionine => S-Adenosylmethioninamine. S-Adenosyl-L-methionine + H+ <=> S-Adenosylmethioninamine + CO2 (R00178, EC 4.1.1.50). Catalysed by S-adenosylmethionine decarboxylase: D5F51_04405.
(4) S-Adenosylmethioninamine + Putrescine => Spermidine. S-Adenosylmethioninamine + Putrescine <=> 5'-Methylthioadenosine + Spermidine (R01920, EC 2.5.1.16). Catalysed by spermidine synthase: D5F51_04410.

Further reactions
- (S)-1-Pyrroline-5-carboxylate <=> L-Proline. L-Proline + NAD+ <=> (S)-1-Pyrroline-5-carboxylate + NADH + H+ (R01248, EC 1.5.1.2). Catalysed by pyrroline-5-carboxylate reductase: D5F51_17870.
- L-Ornithine => Putrescine. L-Ornithine <=> Putrescine + CO2 (R00670, EC 4.1.1.17). Catalysed by ornithine decarboxylase: speF (D5F51_17950), speF (D5F51_02545).
- 4-Guanidinobutanamide => 4-Guanidinobutanoate. 4-Guanidinobutanamide + H2O <=> 4-Guanidinobutanoate + Ammonia (R03180, EC 3.5.1.4). Catalysed by amidase: D5F51_14860.
- Agmatine => N-Carbamoylputrescine. Agmatine + H2O <=> N-Carbamoylputrescine + Ammonia (R01416, EC 3.5.3.12). Catalysed by agmatine deiminase: aguA (D5F51_17855).
- N-Carbamoylputrescine => Putrescine. N-Carbamoylputrescine + H2O <=> Putrescine + CO2 + Ammonia (R01152, EC 3.5.1.53). Catalysed by N-carbamoylputrescine amidase: aguB (D5F51_17850).
- Putrescine => N-Acetylputrescine. Acetyl-CoA + Putrescine <=> CoA + N-Acetylputrescine (R01154, EC 2.3.1.57). Catalysed by diamine N-acetyltransferase: speG (D5F51_15910).
- Creatinine => N-Methylhydantoin. Creatinine + H2O <=> N-Methylhydantoin + Ammonia (R02922, EC 3.5.4.21). Catalysed by cytosine/creatinine deaminase: D5F51_20975.
- L-Glutamate 5-semialdehyde => L-Glutamate. L-Glutamate 5-semialdehyde + NAD+ + H2O <=> L-Glutamate + NADH + H+ (R00245, EC 1.2.1.88). Catalysed by RHH-type transcriptional regulator, proline utilization regulon repressor / proline dehydrogenase / delta 1-pyrroline-5-carboxylate dehydrogenase: D5F51_10625.
- (S)-1-Pyrroline-5-carboxylate => L-Glutamate. (S)-1-Pyrroline-5-carboxylate + NAD+ + 2 H2O <=> L-Glutamate + NADH + H+ (R00707, EC 1.2.1.88). Catalysed by RHH-type transcriptional regulator, proline utilization regulon repressor / proline dehydrogenase / delta 1-pyrroline-5-carboxylate dehydrogenase: D5F51_10625.
- L-1-Pyrroline-3-hydroxy-5-carboxylate => Hydroxyproline. Hydroxyproline + NAD+ <=> L-1-Pyrroline-3-hydroxy-5-carboxylate + NADH + H+ (R03291, EC 1.5.1.2). Catalysed by pyrroline-5-carboxylate reductase: D5F51_17870.
- L-1-Pyrroline-3-hydroxy-5-carboxylate => Hydroxyproline. Hydroxyproline + NADP+ <=> L-1-Pyrroline-3-hydroxy-5-carboxylate + NADPH + H+ (R03293, EC 1.5.1.2). Catalysed by pyrroline-5-carboxylate reductase: D5F51_17870.
- L-4-Hydroxyglutamate semialdehyde => L-erythro-4-Hydroxyglutamate. L-erythro-4-Hydroxyglutamate + NADH + H+ <=> L-4-Hydroxyglutamate semialdehyde + NAD+ + H2O (R05051, EC 1.2.1.88). Catalysed by RHH-type transcriptional regulator, proline utilization regulon repressor / proline dehydrogenase / delta 1-pyrroline-5-carboxylate dehydrogenase: D5F51_10625.
- L-erythro-4-Hydroxyglutamate => (4R)-4-Hydroxy-2-oxoglutarate. L-erythro-4-Hydroxyglutamate + 2-Oxoglutarate <=> (4R)-4-Hydroxy-2-oxoglutarate + L-Glutamate (R05052, EC 2.6.1.1). Catalysed by aspartate aminotransferase: D5F51_06145.
- L-1-Pyrroline-3-hydroxy-5-carboxylate => L-erythro-4-Hydroxyglutamate. L-1-Pyrroline-3-hydroxy-5-carboxylate + NAD+ + 2 H2O <=> L-erythro-4-Hydroxyglutamate + NADH + H+ (R04444, EC 1.2.1.88). Catalysed by RHH-type transcriptional regulator, proline utilization regulon repressor / proline dehydrogenase / delta 1-pyrroline-5-carboxylate dehydrogenase: D5F51_10625.
- L-1-Pyrroline-3-hydroxy-5-carboxylate => L-erythro-4-Hydroxyglutamate. L-1-Pyrroline-3-hydroxy-5-carboxylate + NADP+ + 2 H2O <=> L-erythro-4-Hydroxyglutamate + NADPH + H+ (R04445, EC 1.2.1.88). Catalysed by RHH-type transcriptional regulator, proline utilization regulon repressor / proline dehydrogenase / delta 1-pyrroline-5-carboxylate dehydrogenase: D5F51_10625.
- Peptide => L-Proline. Peptide + H2O <=> L-Proline + Peptide (R00135, EC 3.4.11.5). Catalysed by proline iminopeptidase: pip (D5F51_07015).

This pathway is Arginine and proline metabolism - Yersinia hibernica CFS1934.
KEGG pathway yhi00330
Class: Metabolism > Amino acid metabolism

Modules complete in this genome
- Proline biosynthesis, glutamate => proline (M00015)
- Arginine succinyltransferase pathway, arginine => glutamate (M00879)
- Proline degradation, proline => glutamate (M00970)
